Pitalicum (Penicillium-GEMs): versicolorin B biosynthesis
Organism: Penicillium italicum
7 reactions and 6 genes.
The model file names no subsystems; reactions are grouped by the subsystem or pathway that their identifiers have in BiGG, VMH, KEGG or MetaCyc, so a group may be only a fragment of its pathway.

1. virsiconal reductase
   H+ + versiconal + NADPH -> versiconol + NADP+  (CCO-CYTOSOL)
   Genes: KGO78365.1

2. no name ENZRXN-15068
   NADPH + (1'S,5'S)-averufin + oxygen + H+ -> H2O + NADP+ + hydroxyversicolorone  (CCO-CYTOSOL)
   Genes: KGO76743.1

3. no name ENZRXN-15069
   hydroxyversicolorone + NADPH + oxygen + H+ -> NADP+ + H2O + versiconal hemiacetal acetate  (CCO-CYTOSOL)
   Genes: KGO74443.1 or KGO78366.1

4. no name ENZRXN-15073
   versiconal hemiacetal acetate + NADPH -> versiconol acetate + NADP+  (CCO-CYTOSOL)
   Genes: KGO78365.1

5. 1'-hydroxyversicolorone reductase
   NADPH + hydroxyversicolorone -> NADP+ + versicolorone  (CCO-CYTOSOL)
   Genes: KGO78365.1

6. no name ENZRXN-15070
   NADPH + versicolorone + oxygen + H+ -> NADP+ + H2O + versiconol acetate  (CCO-CYTOSOL)
   Genes: KGO74443.1 or KGO78366.1

7. no name ENZRXN-15078
   versiconal -> versicolorin B + H2O  (CCO-CYTOSOL)
   Genes: KGO65316.1 or KGO69935.1

Genes: KGO74443.1, KGO78366.1, KGO78365.1, KGO76743.1, KGO65316.1, KGO69935.1